# Nucleotide excision repair - Acetobacter vaccinii
KEGG pathway acek03420
Organism: Acetobacter vaccinii (Prokaryotes > Bacteria > Alphaproteobacteria > Acetobacter)
Derived from the reference map by orthology, which does not show that the pathway is active here.
Only part of this genome's gene assignments is listed here.
Class: Genetic Information Processing > Replication and repair

Nucleotide excision repair (NER) is a mechanism to recognize and repair bulky DNA damage caused by compounds, environmental carcinogens, and exposure to UV-light. In humans hereditary defects in the NER pathway are linked to at least three diseases: xeroderma pigmentosum (XP), Cockayne syndrome (CS), and trichothiodystrophy (TTD). The repair of damaged DNA involves at least 30 polypeptides within two different sub-pathways of NER known as transcription-coupled repair (TCR-NER) and global genome repair (GGR-NER). TCR refers to the expedited repair of lesions located in the actively transcribed strand of genes by RNA polymerase II (RNAP II). In GGR-NER the first step of damage recognition involves XPC-hHR23B complex together with XPE complex (in prokaryotes, uvrAB complex). The following steps of GGR-NER and TCR-NER are similar.

Genes
- ligA (FLP30_08355): DNA ligase (NAD+) [K01972; EC 6.5.1.2]
- polA (FLP30_06015): DNA polymerase I [K02335; EC 2.7.7.7]
- FLP30_12595: AAA family ATPase [K03657; EC 5.6.2.4]
- uvrA (FLP30_03135): excinuclease ABC subunit A [K03701]
- uvrB (FLP30_07345): excinuclease ABC subunit B [K03702]
- uvrC (FLP30_12400): excinuclease ABC subunit C [K03703]
- mfd (FLP30_12310): transcription-repair coupling factor (superfamily II helicase) [K03723; EC 5.6.2.4]
